Porphyrin metabolism - Rickettsia tillamookensis
KEGG pathway rtl00860
Organism: Rickettsia tillamookensis (Prokaryotes > Bacteria > Alphaproteobacteria > Rickettsia)
Projected from a reference pathway through KEGG orthologs, so not all of it need apply to this organism.
Class: Metabolism > Metabolism of cofactors and vitamins

[Heme biosynthesis, plants and bacteria, glutamate => heme (module M00121, partly present)]
1) L-Glutamate => L-Glutamyl-tRNA(Glu). tRNA(Glu) + L-Glutamate + ATP <=> L-Glutamyl-tRNA(Glu) + Diphosphate + AMP (R05578, EC 6.1.1.17). Catalysed by glutamyl-tRNA synthetase: gltX1 (H6P87_00469), gltX (H6P87_00992).
2) L-Glutamyl-tRNA(Glu) => (S)-4-Amino-5-oxopentanoate. Reaction R04109. No gene is listed for this step.
3) (S)-4-Amino-5-oxopentanoate => 5-Aminolevulinate. Reaction R02272. No gene is listed for this step.
4) 5-Aminolevulinate => Porphobilinogen. 2 5-Aminolevulinate <=> Porphobilinogen + 2 H2O (R00036, EC 4.2.1.24). Catalysed by porphobilinogen synthase: hemB (H6P87_00822).
5) Porphobilinogen => Hydroxymethylbilane. 4 Porphobilinogen + H2O <=> Hydroxymethylbilane + 4 Ammonia (R00084, EC 2.5.1.61). Catalysed by hydroxymethylbilane synthase: hemC (H6P87_00780).
6) Hydroxymethylbilane => Uroporphyrinogen III. Reaction R03165. No gene is listed for this step.
7) Uroporphyrinogen III => Coproporphyrinogen III. Uroporphyrinogen III <=> Coproporphyrinogen III + 4 CO2 (R03197, EC 4.1.1.37). Catalysed by uroporphyrinogen decarboxylase: hemE (H6P87_01382).
8) Coproporphyrinogen III => Protoporphyrinogen IX. Coproporphyrinogen III + Oxygen <=> Protoporphyrinogen IX + 2 CO2 + 2 H2O (R03220, EC 1.3.3.3). Catalysed by coproporphyrinogen III oxidase: hemF (H6P87_01377).
9) Protoporphyrinogen IX => Protoporphyrin. Protoporphyrinogen IX + 3 Acceptor <=> Protoporphyrin + 3 Reduced acceptor (R12605, EC 1.3.99.-). Catalysed by protoporphyrinogen IX oxidase: H6P87_01380.
10) Protoporphyrin => Heme. Protoporphyrin + Fe2+ <=> Heme + 2 H+ (R00310, EC 4.98.1.1). Catalysed by protoporphyrin/coproporphyrin ferrochelatase: hemH (H6P87_01381).

[Further reactions]
Coproporphyrin III => Fe-coproporphyrin III. Fe-coproporphyrin III + 2 H+ <=> Coproporphyrin III + Fe2+ (R11329, EC 4.99.1.9). Catalysed by protoporphyrin/coproporphyrin ferrochelatase: hemH.
Glycine => 5-Aminolevulinate. Succinyl-CoA + Glycine <=> 5-Aminolevulinate + CoA + CO2 (R00830, EC 2.3.1.37). Catalysed by 5-aminolevulinate synthase: hemA (H6P87_01318).
Uroporphyrinogen I => Coproporphyrinogen I. Uroporphyrinogen I <=> Coproporphyrinogen I + 4 CO2 (R04972, EC 4.1.1.37). Catalysed by uroporphyrinogen decarboxylase: hemE.
Heme => Heme O. Heme + H2O + trans,trans-Farnesyl diphosphate <=> Heme O + Diphosphate (R07411, EC 2.5.1.141). Catalysed by heme o synthase: ctaB (H6P87_00491).
Heme O => Heme A. Heme O + H2O + 2 Acceptor <=> Heme A + 2 Reduced acceptor (R07412, EC 1.17.99.9). Catalysed by heme a synthase: ctaA (H6P87_00349).
